Organism: Mus musculus
Source: Rat Genome Database disease ontology annotations
Evidence codes: ISO sequence orthology

Genes annotated directly (2):
- Aspscr1 (ASPSCR1 tether for SLC2A4, UBX domain containing): ISO from CTD; ISO from OMIM
- Rad21 (RAD21 cohesin complex component): ISO from ClinVar PMID:25006131

Disease: alveolar soft part sarcoma
A soft tissue cancer that is a slow growing tumor of an unknown origin that effects children and effects young adults.
Identifier: DOID:4239
Synonyms: adult alveolar soft part sarcoma; ASPS; childhood alveolar soft part sarcoma; pediatric alveolar soft part sarcoma
Parent terms: is a sarcoma; is a skeletal muscle cancer; is a Muscle Tissue Neoplasms
